Nicotinate and nicotinamide metabolism in Peptidiphaga gingivicola
Subsystem of 1823756.4 (emmamglass/ProbioticsAndWomensHealth), a genome-scale metabolic model of Peptidiphaga gingivicola. It holds 15 reactions and 19 genes.
The model file names no subsystems; reactions are grouped by the subsystem or pathway that their identifiers have in BiGG, VMH, KEGG or MetaCyc, so a group may be only a fragment of its pathway.
The model names genes by KEGG entries, such as eyy:EGYY_16240. These are probably homologs, not this organism's own genes.

1. Nad(P)(+) Transhydrogenase (B-Specific), EC 1.6.1.1, 1.6.1.2, 1.6.1.3
   NAD + NADPH <-> NADH + NADP  (cytosol)
   Genes: eyy:EGYY_16240 or actt:DDD63_05460

2. Rxnbwi-19.X, EC 2.7.1.23
   ATP + NAD <-> NADP + ADP + H+  (cytosol)
   Genes: actt:DDD63_06460

3. Quinolinate Synthase, EC 2.5.1.72
   Iminoaspartate + Glycerone-phosphate -> Quinolinate + 2 H2O + Phosphate + H+  (cytosol)
   Genes: saga:M5M_19155

4. NAD diphosphatase, EC 3.6.1.22, 3.6.1.9
   H2O + NAD -> AMP + 2 H+ + Nicotinamide ribonucleotide  (cytosol)
   Genes: actt:DDD63_09085

5. Nicotinamide-D-ribonucleotide amidohydrolase, EC 3.5.1.42
   Nicotinamide ribonucleotide + H2O <-> Nicotinate ribonucleotide + NH3  (cytosol)
   Genes: actt:DDD63_07530

6. Nicotinate D-ribonucleotide phosphohydrolase, EC 3.1.3.5
   H2O + Nicotinate ribonucleotide -> Nicotinate D-ribonucleoside + Phosphate  (cytosol)
   Genes: actt:DDD63_10315 or fsl:EJO69_06995 or bana:BARAN1_0251 or air:NCTC12972_01900 or gez:FE251_14240

7. Nicotinate D-ribonucleoside:orthophosphate ribosyltransferase, EC 2.4.2.1
   Nicotinate D-ribonucleoside + Phosphate <-> H+ + Niacin + Ribose 1-phosphate  (cytosol)
   Genes: ahe:Arch_1262 or actt:DDD63_05385

8. Nicotinate Phosphoribosyltransferase, EC 2.4.2.11
   PPi + Nicotinate ribonucleotide <-> Niacin + PRPP  (cytosol)
   Genes: actt:DDD63_04745 or aaxa:NCTC10138_01451

9. Nicotinamidase, EC 3.5.1.19, 3.5.1.4
   H2O + Nicotinamide <-> NH3 + Niacin  (cytosol)
   Genes: actt:DDD63_02410

10. N-Ribosylnicotinamide:orthophosphate ribosyltransferase, EC 2.4.2.1
   Phosphate + N-Ribosylnicotinamide <-> Nicotinamide + H+ + Ribose 1-phosphate  (cytosol)
   Genes: ahe:Arch_1262 or actt:DDD63_05385

11. Deamino-NAD+ nucleotidohydrolase, EC 3.6.1.22, 3.6.1.9
   H2O + Deamido-NAD <-> AMP + 2 H+ + Nicotinate ribonucleotide  (cytosol)
   Genes: actt:DDD63_09085

12. Atp:Nicotinamide-Nucleotide Adenylyltransferase, Nucleus, EC 2.7.7.1, 2.7.7.18
   ATP + Nicotinate ribonucleotide -> PPi + Deamido-NAD  (cytosol)
   Genes: actt:DDD63_05100 or mul:MUL_3692

13. Nad(+) Synthase (Glutamine-Hydrolysing), EC 6.3.5.1
   Deamido-NAD + H2O + ATP + L-Glutamine -> NAD + PPi + AMP + L-Glutamate + 2 H+  (cytosol)
   Genes: actt:DDD63_03980

14. Nicotinamide ribonucleotide phosphohydrolase, EC 3.1.3.5
   H2O + Nicotinamide ribonucleotide <-> N-Ribosylnicotinamide + Phosphate  (cytosol)
   Genes: actt:DDD63_10315 or fsl:EJO69_06995 or bana:BARAN1_0251 or air:NCTC12972_01900 or gez:FE251_14240

15. Atp:Nicotinamide-Nucleotide Adenylyltransferase, Nucleus, EC 2.7.7.1, 2.7.7.18
   ATP + Nicotinamide ribonucleotide <-> NAD + PPi  (cytosol)
   Genes: actt:DDD63_05100 or mul:MUL_3692